One subsystem of EMBL GEMs Croceibacter atlanticus HTCC2559, a genome-scale metabolic model of Croceibacter atlanticus HTCC2559: 56 reactions and 7 genes.
The model file names no subsystems; reactions are grouped by the subsystem or pathway that their identifiers have in BiGG, VMH, KEGG or MetaCyc, so a group may be only a fragment of its pathway.

- 2-Acyl-sn-glycero-3-phosphoethanolamine (n-C14:1) + ATP + Tetradecenoate (n-C14:1) → AMP + Phosphatidylethanolamine (ditetradec-7-enoyl, n-C14:1) + Diphosphate in the cytosol. 2-acyl-glycerophospho-ethanolamine acyltransferase (n-C14:1), no gene assigned.
- 2-Acyl-sn-glycero-3-phosphoglycerol (n-C16:0) + ATP + Hexadecanoate (n-C16:0) → AMP + Phosphatidylglycerol (dihexadecanoyl, n-C16:0) + Diphosphate in the cytosol. 2-acyl-glycerophospho-glycerol acyltransferase (n-C16:0), no gene assigned.
- 1,2-Diacyl-sn-glycerol (dihexadecanoyl, n-C16:0) + ATP → ADP + H+ + 1,2-dihexadecanoyl-sn-glycerol 3-phosphate in the cytosol. Diacylglycerol kinase (n-C16:0) (EC 2.7.1.107), no gene assigned.
- CTP + H+ + 1,2-dihexadecanoyl-sn-glycerol 3-phosphate → CDP-1,2-dihexadecanoylglycerol + Diphosphate in the cytosol. CDP-diacylglycerol synthetase (n-C16:0) (EC 2.7.7.41), encoded by WP_013187881.1.
- CDP-1,2-dihexadecanoylglycerol + L-Serine → CMP + H+ + Phosphatidylserine (dihexadecanoyl, n-C16:0) in the cytosol. Phosphatidylserine syntase (n-C16:0) (EC 2.7.8.8), no gene assigned.
- H+ + Phosphatidylserine (dihexadecanoyl, n-C16:0) → CO2 + Phosphatidylethanolamine (dihexadecanoyl, n-C16:0) in the cytosol. Phosphatidylserine decarboxylase (n-C16:0) (EC 4.1.1.65), encoded by CA2559_RS07830.
- 2-hexadec-9-enoyl-sn-glycerol 3-phosphate + H2O → Glycerol 3-phosphate + 2 H+ + Hexadecenoate (n-C16:1) in the cytosol. Lysophospholipase L2 (2-acylglycerophosphotidate, n-C16:1), no gene assigned.
- Dodecanoyl-ACP (n-C12:0ACP) + Glycerol 3-phosphate → 1-dodecanoyl-sn-glycerol 3-phosphate + Acyl carrier protein in the cytosol. Glycerol-3-phosphate acyltransferase (C12:0) (EC 2.3.1.15), no gene assigned.
- 1-dodecanoyl-sn-glycerol 3-phosphate + Dodecanoyl-ACP (n-C12:0ACP) → Acyl carrier protein + 1,2-didodecanoyl-sn-glycerol 3-phosphate in the cytosol. 1-tetradecanoyl-sn-glycerol 3-phosphate O-acyltransferase (n-C12:0) (EC 2.3.1.51), encoded by WP_013186465.1 or CA2559_RS03845.
- CTP + H+ + 1,2-didodecanoyl-sn-glycerol 3-phosphate → CDP-1,2-didodecanoylglycerol + Diphosphate in the cytosol. CDP-diacylglycerol synthetase (n-C12:0) (EC 2.7.7.41), encoded by WP_013187881.1.
- CDP-1,2-didodecanoylglycerol + L-Serine → CMP + H+ + Phosphatidylserine (didodecanoyl, n-C12:0) in the cytosol. Phosphatidylserine syntase (n-C12:0) (EC 2.7.8.8), no gene assigned.
- H+ + Phosphatidylserine (didodecanoyl, n-C12:0) → CO2 + Phosphatidylethanolamine (didodecanoyl, n-C12:0) in the cytosol. Phosphatidylserine decarboxylase (n-C12:0) (EC 4.1.1.65), encoded by CA2559_RS07830.
- Glycerol 3-phosphate + Myristoyl-ACP (n-C14:0ACP) → 1-tetradecanoyl-sn-glycerol 3-phosphate + Acyl carrier protein in the cytosol. Glycerol-3-phosphate acyltransferase (C14:0) (EC 2.3.1.15), no gene assigned.
- 1-tetradecanoyl-sn-glycerol 3-phosphate + Myristoyl-ACP (n-C14:0ACP) → Acyl carrier protein + 1,2-ditetradecanoyl-sn-glycerol 3-phosphate in the cytosol. 1-tetradecanoyl-sn-glycerol 3-phosphate O-acyltransferase (n-C14:0) (EC 2.3.1.51), encoded by WP_013186465.1 or CA2559_RS03845.
- CTP + H+ + 1,2-ditetradecanoyl-sn-glycerol 3-phosphate → CDP-1,2-ditetradecanoylglycerol + Diphosphate in the cytosol. CDP-diacylglycerol synthetase (n-C14:0) (EC 2.7.7.41), encoded by WP_013187881.1.
- CDP-1,2-ditetradecanoylglycerol + Glycerol 3-phosphate → CMP + H+ + Phosphatidylglycerophosphate (ditetradecanoyl, n-C14:0) in the cytosol. Phosphatidylglycerol synthase (n-C14:0), no gene assigned.
- H2O + Phosphatidylglycerophosphate (ditetradecanoyl, n-C14:0) → Phosphatidylglycerol (ditetradecanoyl, n-C14:0) + Phosphate in the cytosol. Phosphatidylglycerol phosphate phosphatase (n-C14:0), no gene assigned.
- Glycerol 3-phosphate + Cis-tetradec-7-enoyl-[acyl-carrier protein] (n-C14:1) → 1-tetradec-7-enoyl-sn-glycerol 3-phosphate + Acyl carrier protein in the cytosol. Glycerol-3-phosphate acyltransferase (C14:1) (EC 2.3.1.15), no gene assigned.
- 1-tetradec-7-enoyl-sn-glycerol 3-phosphate + Cis-tetradec-7-enoyl-[acyl-carrier protein] (n-C14:1) → Acyl carrier protein + 1,2-ditetradec-7-enoyl-sn-glycerol 3-phosphate in the cytosol. 1-tetradec-7-enoyl-sn-glycerol 3-phosphate O-acyltransferase (n-C14:1) (EC 2.3.1.51), encoded by WP_013186465.1 or CA2559_RS03845.
- Glycerol 3-phosphate + Palmitoyl-ACP (n-C16:0ACP) → 1-hexadecanoyl-sn-glycerol 3-phosphate + Acyl carrier protein in the cytosol. Glycerol-3-phosphate acyltransferase (C16:0) (EC 2.3.1.15), no gene assigned.
- 1-hexadecanoyl-sn-glycerol 3-phosphate + Palmitoyl-ACP (n-C16:0ACP) → Acyl carrier protein + 1,2-dihexadecanoyl-sn-glycerol 3-phosphate in the cytosol. 1-hexadecanoyl-sn-glycerol 3-phosphate O-acyltransferase (n-C16:0) (EC 2.3.1.51), encoded by WP_013186465.1 or CA2559_RS03845 or CA2559_RS03725.
- Glycerol 3-phosphate + Cis-hexadec-9-enoyl-[acyl-carrier protein] (n-C16:1) → 1-hexadec-9-enoyl-sn-glycerol 3-phosphate + Acyl carrier protein in the cytosol. Glycerol-3-phosphate acyltransferase (C16:1) (EC 2.3.1.15), no gene assigned.
- 1-hexadec-9-enoyl-sn-glycerol 3-phosphate + Cis-hexadec-9-enoyl-[acyl-carrier protein] (n-C16:1) → Acyl carrier protein + 1,2-dihexadec-9-enoyl-sn-glycerol 3-phosphate in the cytosol. 1-hexadec-7-enoyl-sn-glycerol 3-phosphate O-acyltransferase (n-C16:1) (EC 2.3.1.51), encoded by WP_013186465.1 or CA2559_RS03845.
- CTP + H+ + 1,2-dihexadec-9-enoyl-sn-glycerol 3-phosphate → CDP-1,2-dihexadec-9-enoylglycerol + Diphosphate in the cytosol. CDP-diacylglycerol synthetase (n-C16:1) (EC 2.7.7.41), encoded by WP_013187881.1.
- CDP-1,2-dihexadec-9-enoylglycerol + H2O → CMP + 2 H+ + 1,2-dihexadec-9-enoyl-sn-glycerol 3-phosphate in the cytosol. CDP-Diacylglycerol pyrophostatase (n-C16:1) (EC 3.6.1.26), no gene assigned.
- Glycerol 3-phosphate + Octadecanoyl-ACP (n-C18:0ACP) → 1-octadecanoyl-sn-glycerol 3-phosphate + Acyl carrier protein in the cytosol. Glycerol-3-phosphate acyltransferase (C18:0) (EC 2.3.1.15), no gene assigned.
- 1-octadecanoyl-sn-glycerol 3-phosphate + Octadecanoyl-ACP (n-C18:0ACP) → Acyl carrier protein + 1,2-dioctadecanoyl-sn-glycerol 3-phosphate in the cytosol. 1-octadecanoyl-sn-glycerol 3-phosphate O-acyltransferase (n-C18:0) (EC 2.3.1.51), encoded by WP_013186465.1 or CA2559_RS03845.
- CTP + H+ + 1,2-dioctadecanoyl-sn-glycerol 3-phosphate → CDP-1,2-dioctadecanoylglycerol + Diphosphate in the cytosol. CDP-diacylglycerol synthetase (n-C18:0) (EC 2.7.7.41), encoded by WP_013187881.1.
- CDP-1,2-dioctadecanoylglycerol + L-Serine → CMP + H+ + Phosphatidylserine (dioctadecanoyl, n-C18:0) in the cytosol. Phosphatidylserine syntase (n-C18:0) (EC 2.7.8.8), no gene assigned.
- H+ + Phosphatidylserine (dioctadecanoyl, n-C18:0) → CO2 + Phosphatidylethanolamine (dioctadecanoyl, n-C18:0) in the cytosol. Phosphatidylserine decarboxylase (n-C18:0) (EC 4.1.1.65), encoded by CA2559_RS07830.
- Glycerol 3-phosphate + Cis-octadec-11-enoyl-[acyl-carrier protein] (n-C18:1) → 1-octadec-11-enoyl-sn-glycerol 3-phosphate + Acyl carrier protein in the cytosol. Glycerol-3-phosphate acyltransferase (C18:1) (EC 2.3.1.15), no gene assigned.
- 1-octadec-11-enoyl-sn-glycerol 3-phosphate + Cis-octadec-11-enoyl-[acyl-carrier protein] (n-C18:1) → Acyl carrier protein + 1,2-dioctadec-11-enoyl-sn-glycerol 3-phosphate in the cytosol. 1-octadec-7-enoyl-sn-glycerol 3-phosphate O-acyltransferase (n-C18:1) (EC 2.3.1.51), encoded by WP_013186465.1 or CA2559_RS03845.
- CTP + H+ + 1,2-dioctadec-11-enoyl-sn-glycerol 3-phosphate → CDP-1,2-dioctadec-11-enoylglycerol + Diphosphate in the cytosol. CDP-diacylglycerol synthetase (n-C18:1) (EC 2.7.7.41), encoded by WP_013187881.1.
- CDP-1,2-dioctadec-11-enoylglycerol + L-Serine → CMP + H+ + Phosphatidylserine (dioctadec-11-enoyl, n-C18:1) in the cytosol. Phosphatidylserine syntase (n-C18:1) (EC 2.7.8.8), no gene assigned.
- H+ + Phosphatidylserine (dioctadec-11-enoyl, n-C18:1) → CO2 + Phosphatidylethanolamine (dioctadec-11-enoyl, n-C18:1) in the cytosol. Phosphatidylserine decarboxylase (n-C18:1) (EC 4.1.1.65), encoded by CA2559_RS07830.
- Glycerol 3-phosphate + Nicotinamide adenine dinucleotide ⇌ Dihydroxyacetone phosphate + H+ + Nicotinamide adenine dinucleotide - reduced in the cytosol. Glycerol-3-phosphate dehydrogenase (NAD) (EC 1.1.1.94), encoded by CA2559_RS02240.
- 2-Acyl-sn-glycero-3-phosphoethanolamine (n-C12:0) + H2O → Dodecanoate (n-C12:0) + Sn-Glycero-3-phosphoethanolamine + H+ in the cytosol. Lysophospholipase L2 (2-acylglycerophosphoethanolamine, n-C12:0), no gene assigned.
- Sn-Glycero-3-phosphoethanolamine + H2O → Ethanolamine + Glycerol 3-phosphate + H+ in the cytosol. Glycerophosphodiester phosphodiesterase (Glycerophosphoethanolamine) (EC 3.1.4.46), encoded by CA2559_RS04990.
- 2-Acyl-sn-glycero-3-phosphoethanolamine (n-C18:0) + H2O → Sn-Glycero-3-phosphoethanolamine + H+ + Octadecanoate (n-C18:0) in the cytosol. Lysophospholipase L2 (2-acylglycerophosphoethanolamine, n-C18:0) (EC 3.1.1.5), no gene assigned.
- 2-Acyl-sn-glycero-3-phosphoglycerol (n-C14:0) + H2O → Glycerophosphoglycerol + H+ + Tetradecanoate (n-C14:0) in the cytosol. Lysophospholipase L2 (2-acylglycerophosphoglycerol, n-C14:0), no gene assigned.
- Glycerophosphoglycerol + H2O → Glycerol + Glycerol 3-phosphate + H+ in the cytosol. Glycerophosphodiester phosphodiesterase (Glycerophosphoglycerol) (EC 3.1.4.46), no gene assigned.
- 2-Acyl-sn-glycero-3-phosphoethanolamine (n-C14:0) + ATP + Tetradecanoate (n-C14:0) → AMP + Phosphatidylethanolamine (ditetradecanoyl, n-C14:0) + Diphosphate in the cytosol. 2-acyl-glycerophospho-ethanolamine acyltransferase (n-C14:0), no gene assigned.
- H2O + 1,2-dihexadecanoyl-sn-glycerol 3-phosphate → 1,2-Diacyl-sn-glycerol (dihexadecanoyl, n-C16:0) + Phosphate in the periplasm. Phosphatidate phosphatase (periplasmic, n-C16:0) (EC 3.1.3.4), no gene assigned.
- H2O + 1,2-dihexadec-9-enoyl-sn-glycerol 3-phosphate → 2-hexadec-9-enoyl-sn-glycerol 3-phosphate + Hexadecenoate (n-C16:1) in the periplasm. Phospholipase A1 (phosphatidate, n-C16:1) (periplasm), no gene assigned.
- H2O + Phosphatidylethanolamine (didodecanoyl, n-C12:0) → 2-Acyl-sn-glycero-3-phosphoethanolamine (n-C12:0) + Dodecanoate (n-C12:0) + H+ in the periplasm. Phospholipase A1 (phosphatidylethanolamine, n-C12:0) (periplasm), no gene assigned.
- H2O + Phosphatidylethanolamine (ditetradecanoyl, n-C14:0) → 2-Acyl-sn-glycero-3-phosphoethanolamine (n-C14:0) + H+ + Tetradecanoate (n-C14:0) in the periplasm. Phospholipase A1 (phosphatidylethanolamine, n-C14:0) (periplasm), no gene assigned.
- H2O + Phosphatidylethanolamine (ditetradec-7-enoyl, n-C14:1) → 2-Acyl-sn-glycero-3-phosphoethanolamine (n-C14:1) + H+ + Tetradecenoate (n-C14:1) in the periplasm. Phospholipase A1 (phosphatidylethanolamine, n-C14:1) (periplasm), no gene assigned.
- H2O + Phosphatidylethanolamine (dioctadecanoyl, n-C18:0) → 2-Acyl-sn-glycero-3-phosphoethanolamine (n-C18:0) + H+ + Octadecanoate (n-C18:0) in the periplasm. Phospholipase A1 (phosphatidylethanolamine, n-C18:0) (periplasm) (EC 3.1.1.32), no gene assigned.
- H2O + Phosphatidylglycerol (ditetradecanoyl, n-C14:0) → 2-Acyl-sn-glycero-3-phosphoglycerol (n-C14:0) + H+ + Tetradecanoate (n-C14:0) in the periplasm. Phospholipase A1 (phosphatidylglycerol, n-C14:0) (periplasm), no gene assigned.
- H2O + Phosphatidylglycerol (dihexadecanoyl, n-C16:0) → 2-Acyl-sn-glycero-3-phosphoglycerol (n-C16:0) + H+ + Hexadecanoate (n-C16:0) in the periplasm. Phospholipase A1 (phosphatidylglycerol, n-C16:0) (periplasm), no gene assigned.
- H2O + 1,2-ditetradec-7-enoyl-sn-glycerol 3-phosphate → 1-tetradec-7-enoyl-sn-glycerol 3-phosphate + H+ + Tetradecenoate (n-C14:1) in the periplasm. Phospholipase A2 (phosphatidate, n-C14:1) (periplasm) (EC 3.1.1.4), no gene assigned.
- 1-tetradec-7-enoyl-sn-glycerol 3-phosphate + H2O → Glycerol 3-phosphate + H+ + Tetradecenoate (n-C14:1) in the periplasm. Lysophospholipase L1 (2-acylglycerophosphotidate, n-C14:1) (periplasm) (EC 3.1.1.5), no gene assigned.
- H2O + Phosphatidylethanolamine (dihexadecanoyl, n-C16:0) → 1-Acyl-sn-glycero-3-phosphoethanolamine (n-C16:0) + H+ + Hexadecanoate (n-C16:0) in the periplasm. Phospholipase A2 (phosphatidylethanolamine, n-C16:0) (periplasm), no gene assigned.
- 1-Acyl-sn-glycero-3-phosphoethanolamine (n-C16:0) + H2O → Sn-Glycero-3-phosphoethanolamine + H+ + Hexadecanoate (n-C16:0) in the periplasm. Lysophospholipase L1 (2-acylglycerophosphoethanolamine, n-C16:0) (periplasm), no gene assigned.
- H2O + Phosphatidylethanolamine (dioctadec-11-enoyl, n-C18:1) → 1-Acyl-sn-glycero-3-phosphoethanolamine (n-C18:1) + H+ + Octadecenoate (n-C18:1) in the periplasm. Phospholipase A2 (phosphatidylethanolamine, n-C18:1) (periplasm), no gene assigned.
- 1-Acyl-sn-glycero-3-phosphoethanolamine (n-C18:1) + H2O → Sn-Glycero-3-phosphoethanolamine + H+ + Octadecenoate (n-C18:1) in the periplasm. Lysophospholipase L1 (2-acylglycerophosphoethanolamine, n-C18:1) (periplasm), no gene assigned.

Genes: WP_013186465.1, CA2559_RS03845, CA2559_RS03725, WP_013187881.1, CA2559_RS02240, CA2559_RS04990, CA2559_RS07830

Subsystem: Glycerophospholipid metabolism